# Protein biosynthesis > ribosome biogenesis > small ribosomal subunit (SSU) > SSU processome > pre-40S ribosomal subunit nuclear assembly > UtpB module > assembly factor (UTP6)

Organism: Panicum hallii
Source: MapMan bin assignment (PLAZA 5.0)

Genes assigned to this bin (1):
- Pahal.2G004600

Identifier: 17.1.3.2.1.3.6
Parent bin: Protein biosynthesis > ribosome biogenesis > small ribosomal subunit (SSU) > SSU processome > pre-40S ribosomal subunit nuclear assembly > UtpB module
